Organism: Allium sativum
Source: MapMan bin assignment (PLAZA 5.0)

Genes assigned to this bin (9):
Asa0G01775, Asa0G02519, Asa2G02951, Asa3G04443, Asa4G03441, Asa5G01496, Asa7G00668, Asa7G06930, Asa8G06080

MapMan bin: Photosynthesis > photophosphorylation > chlororespiration > NADH dehydrogenase-like (NDH) complex > subcomplex A > component NdhK
Identifier: 1.1.8.1.2.4
Parent bin: Photosynthesis > photophosphorylation > chlororespiration > NADH dehydrogenase-like (NDH) complex > subcomplex A
